Toll and Imd signaling pathway - Fopius arisanus
KEGG pathway fas04624
Organism: Fopius arisanus (Eukaryotes > Animals > Insects > Hymenoptera)
Derived from the reference map by orthology, which does not show that the pathway is active here.
Class: Organismal Systems > Immune system

[Interactions and regulation (reference wiring, genes placed by orthology)]
* 105268714 [GNBP3] activates 105267146 [MODSP].
* Pgrp-s2 group (Pgrp-s2, 105265197 [PGRP], 105273869 [PGRP], 105274166 [PGRP], 105274167 [PGRP], 105274168 [PGRP]) activates 105267146 [MODSP].
* spz5/spz/105273159 [SPZ] activates Toll-6 group (Toll-6, Tollo, Tl, Toll-7, 105265565 [TL], 105266447 [TL]).
* Toll-6 group activates Myd88.
* tub binds Myd88 and pll.
* pll activates cact by phosphorylation.
* cact binds Dl/105269248 [REL]/105269304 [REL].
* slmb activates cact by ubiquitination.
* Dl/105269248 [REL]/105269304 [REL] activates Def2/Def.
* Duox/105271402 [DUOX] activates Hydrogen peroxide.
* Mekk1 activates lic by phosphorylation.
* lic activates 105265276 [P38] by phosphorylation.
* 105265276 [P38] activates Atf-2 by phosphorylation.
* eff binds Uev1A and Diap2.
* Uev1A binds 105263693 [UBE2N].
* Diap2 binds 105263693 [UBE2N].
* Diap2 binds imd and Dredd (ubiquitination).
* Dredd activates imd.
* Dredd binds Fadd.
* imd activates 105263150 [MAP3K7].
* 105263150 [MAP3K7] activates 105264806 [MAP2K7] by phosphorylation.
* 105263150 [MAP3K7] binds Tab2.
* 105264806 [MAP2K7] activates bsk by phosphorylation.
* Fadd binds imd.
* pirk inhibits imd.
* IKKbeta activates Rel by phosphorylation.
* casp inhibits Rel.
* Rel activates pirk.

[Genes]
* 105268714: beta-1,3-glucan-binding protein 1-like [K20692]
* Pgrp-s2 (105265195): peptidoglycan-recognition protein SC2-like [K01446]
* 105265197: peptidoglycan recognition protein 1-like [K01446]
* 105273869: peptidoglycan recognition protein-like [K01446]
* 105274166: peptidoglycan-recognition protein SD-like [K01446]
* 105274167: peptidoglycan recognition protein 1-like [K01446]
* 105274168: peptidoglycan-recognition protein SC2-like isoform X1 [K01446]
* 105267146: limulus clotting factor C-like isoform X1 [K20674; EC 3.4.21.-]
* spz5 (105266661): uncharacterized protein LOC105266661 [K20694]
* spz (105272137): uncharacterized protein LOC105272137 isoform X1 [K20694]
* 105273159: uncharacterized protein LOC105273159 [K20694]
* Toll-6 (105263158): protein toll [K18809]
* Tollo (105263196): slit homolog 2 protein [K18809]
* 105265565: protein toll-like [K18809]
* 105266447: protein toll-like [K18809]
* Tl (105269608): protein toll [K18809]
* Toll-7 (105273568): slit homolog 1 protein-like [K18809]
* Myd88 (105270025): myeloid differentiation primary response protein MyD88 [K04729]
* tub (105271852): protein Tube [K04733; EC 2.7.11.1]
* pll (105271719): serine/threonine-protein kinase pelle isoform X1 [K04730; EC 2.7.11.1]
* cact (105267637): NF-kappa-B inhibitor cactus [K04734]
* Dl (105269246): embryonic polarity protein dorsal isoform X1 [K09254]
* 105269248: embryonic polarity protein dorsal-like [K09254]
* 105269304: proto-oncogene c-Rel-like [K09254]
* slmb (105273764): beta-TrCP [K03362]
* Def2 (105268085): sapecin-like [K20668]
* Def (105270878): defensin-1 [K20668]
* pirk (105269950): uncharacterized protein LOC105269950 [K20701]
* eff (105272385): ubiquitin-conjugating enzyme E2-17 kDa [K06689; EC 2.3.2.23]
* [EC:2.3.2.23]
* Diap2 (105263674): apoptosis 2 inhibitor [K16060]
* Uev1A (105263480): ubiquitin-conjugating enzyme E2 variant 2 [K10704]
* 105263693: ubiquitin-conjugating enzyme E2 N isoform X1 [K10580; EC 2.3.2.23]
* imd (105270888): uncharacterized protein LOC105270888 [K20699]
* Fadd (105266918): uncharacterized protein LOC105266918 isoform X1 [K02373]
* Dredd (105274222): caspase-8-like [K04398; EC 3.4.22.61]
* 105263150: mitogen-activated protein kinase kinase kinase 7-like [K04427; EC 2.7.11.25]
* Tab2 (105263374): TGF-beta-activated kinase 1 and MAP3K7-binding protein 2 isoform X1 [K04404]
* Mekk1 (105266350): mitogen-activated protein kinase kinase kinase 4 isoform X1 [K04428; EC 2.7.11.25]
* lic (105271274): dual specificity mitogen-activated protein kinase kinase 3 [K04432; EC 2.7.12.2]
* 105265276: mitogen-activated protein kinase 14B-like isoform X1 [K04441; EC 2.7.11.24]
* Atf-2 (105269492): cyclic AMP-dependent transcription factor ATF-2 [K04450]
* 105271402: dual oxidase 2-like [K13411; EC 1.6.3.1, 1.11.1.-]
* Duox (105271872): dual oxidase [K13411; EC 1.6.3.1, 1.11.1.-]
* 105264806: dual specificity mitogen-activated protein kinase kinase 7-like [K04431; EC 2.7.12.2]
* bsk (105267383): stress-activated protein kinase JNK [K04440; EC 2.7.11.24]
* Jra (105268795): transcription factor AP-1 [K04448]
* kay (105268225): transcription factor kayak isoform X1 [K09031]
* IKKbeta (105269079): inhibitor of nuclear factor kappa-B kinase subunit beta-like isoform X1 [K07209; EC 2.7.11.10]
* 105265240: ankyrin-2-like isoform X1 [K09255]
* 105267930: ankyrin-2-like isoform X1 [K09255]
* Rel (105266909): nuclear factor NF-kappa-B p100 subunit isoform X1 [K02580]
* casp (105263662): FAS-associated factor 1 [K20703]
